Hydrolases: acting on carbon-sulfur bonds (EC 3.13) in the metabolic network rhea_SACS2 of Saccharolobus solfataricus (strain ATCC 35092 / DSM 1617 / JCM 11322 / P2) (Sulfolobus solfataricus)

- carbon disulfide hydrolase: 2 hydrogen sulfide + CO2 + 2 H(+) <=> carbon disulfide + 2 H2O [generic compartment 1]. Genes: SSO_RS05980. EC 3.13.1.5
- adenosylhomocysteinase: S-adenosyl-L-homocysteine + H2O <=> adenosine + L-homocysteine [generic compartment 1]. Genes: ahcY. EC 3.13.2.1
